IMP biosynthesis via de novo pathway in Methylotuvimicrobium buryatense

Class: Purine metabolism. Proteins placed by automatic annotation (unreviewed entries).

Sub-pathway: IMP from 5-formamido-1-(5-phospho-D-ribosyl)imidazole-4-carboxamide
Step 1 of 1: IMP cyclohydrolase (EC 3.5.4.10); phosphoribosylaminoimidazolecarboxamide formyltransferase (EC 2.1.2.3). Genes: purH (EQU24_12740, A0A4P9UP23)
  IMP + H2O = 5-formamido-1-(5-phospho-D-ribosyl)imidazole-4-carboxamide [RHEA:18445]
  (6R)-10-formyltetrahydrofolate + 5-amino-1-(5-phospho-beta-D-ribosyl)imidazole-4-carboxamide = 5-formamido-1-(5-phospho-D-ribosyl)imidazole-4-carboxamide + (6S)-5,6,7,8-tetrahydrofolate [RHEA:22192]

Sub-pathway: N(1)-(5-phospho-D-ribosyl)glycinamide from 5-phospho-alpha-D-ribose 1-diphosphate
Step 1 of 2: amidophosphoribosyltransferase (EC 2.4.2.14). Genes: purF (EQU24_13180, A0A4P9URF9)
  5-phospho-beta-D-ribosylamine + L-glutamate + diphosphate = 5-phospho-alpha-D-ribose 1-diphosphate + L-glutamine + H2O [RHEA:14905]
Step 2 of 2: phosphoribosylamine--glycine ligase (EC 6.3.4.13). Genes: purD (EQU24_12750, A0A4P9UNT9)
  5-phospho-beta-D-ribosylamine + glycine + ATP = N(1)-(5-phospho-beta-D-ribosyl)glycinamide + ADP + phosphate + H(+) [RHEA:17453]

Sub-pathway: N(2)-formyl-N(1)-(5-phospho-D-ribosyl)glycinamide from N(1)-(5-phospho-D-ribosyl)glycinamide (10-formyl THF route)
Step 1 of 1: phosphoribosylglycinamide formyltransferase 1 (EC 2.1.2.2). Genes: purN (EQU24_06080, A0A4V1IJL9)
  N(1)-(5-phospho-beta-D-ribosyl)glycinamide + (6R)-10-formyltetrahydrofolate = N(2)-formyl-N(1)-(5-phospho-beta-D-ribosyl)glycinamide + (6S)-5,6,7,8-tetrahydrofolate + H(+) [RHEA:15053]

Sub-pathway: 5-amino-1-(5-phospho-D-ribosyl)imidazole from N(2)-formyl-N(1)-(5-phospho-D-ribosyl)glycinamide
Step 1 of 2: phosphoribosylformylglycinamidine synthase (EC 6.3.5.3). Genes: purL (EQU24_12240, A0A4V1IJX5)
  N(2)-formyl-N(1)-(5-phospho-beta-D-ribosyl)glycinamide + L-glutamine + ATP + H2O = 2-formamido-N(1)-(5-O-phospho-beta-D-ribosyl)acetamidine + L-glutamate + ADP + phosphate + H(+) [RHEA:17129]
Step 2 of 2: phosphoribosylformylglycinamidine cyclo-ligase (EC 6.3.3.1). Genes: purM (EQU24_17965, A0A4V1IK74)
  2-formamido-N(1)-(5-O-phospho-beta-D-ribosyl)acetamidine + ATP = 5-amino-1-(5-phospho-beta-D-ribosyl)imidazole + ADP + phosphate + H(+) [RHEA:23032]

Sub-pathway: 5-amino-1-(5-phospho-D-ribosyl)imidazole-4-carboxylate from 5-amino-1-(5-phospho-D-ribosyl)imidazole (N5-CAIR route)
Step 1 of 2: 5-(carboxyamino)imidazole ribonucleotide synthase (EC 6.3.4.18). Genes: purK (EQU24_06120, A0A4P9UN28)
  5-amino-1-(5-phospho-beta-D-ribosyl)imidazole + hydrogencarbonate + ATP = 5-carboxyamino-1-(5-phospho-D-ribosyl)imidazole + ADP + phosphate + 2 H(+) [RHEA:19317]
Step 2 of 2: 5-(carboxyamino)imidazole ribonucleotide mutase (EC 5.4.99.18). Genes: purE (EQU24_06115, A0A4P9UKU6)
  5-carboxyamino-1-(5-phospho-D-ribosyl)imidazole + H(+) = 5-amino-1-(5-phospho-D-ribosyl)imidazole-4-carboxylate [RHEA:13193]

Sub-pathway: 5-amino-1-(5-phospho-D-ribosyl)imidazole-4-carboxamide from 5-amino-1-(5-phospho-D-ribosyl)imidazole-4-carboxylate
Step 1 of 2: phosphoribosylaminoimidazolesuccinocarboxamide synthase (EC 6.3.2.6). Genes: purC (EQU24_00720, A0A4P9ULD3)
  5-amino-1-(5-phospho-D-ribosyl)imidazole-4-carboxylate + L-aspartate + ATP = (2S)-2-[5-amino-1-(5-phospho-beta-D-ribosyl)imidazole-4-carboxamido]succinate + ADP + phosphate + 2 H(+) [RHEA:22628]
Step 2 of 2: adenylosuccinate lyase (EC 4.3.2.2). Genes: EQU24_14865 (A0A4P9UPM7)
  (2S)-2-[5-amino-1-(5-phospho-beta-D-ribosyl)imidazole-4-carboxamido]succinate = 5-amino-1-(5-phospho-beta-D-ribosyl)imidazole-4-carboxamide + fumarate [RHEA:23920]
  N(6)-(1,2-dicarboxyethyl)-AMP = fumarate + AMP [RHEA:16853]
